Reactions with no subsystem in Natronomonas pharaonis DSM 2160
Subsystem of KBase model GCF_000026045.1, a genome-scale metabolic model of Natronomonas pharaonis DSM 2160. It holds 167 reactions and 84 genes.

reaction | equation | compartment | EC | gene rule | PMID
rxn05250_c0: FACOAL160(ISO) | ATP + CoA + fa6 → PPi + AMP + fa6coa | cytosol | 6.2.1.3 | NP_RS10320 and NP_RS08460 and NP_RS10260 and NP_RS06470 and NP_RS08370 | -
rxn10297_c0: isohexadecanoyl-lipoteichoic acid synthesis (n=24), linked, unsubstituted | 24 CDPglycerol + Diglucosyl-1,2 diisohexadecanoylglycerol ⇌ 24 CMP + 24 H+ + Isohexadecanoyllipoteichoic acid (n=24), linked, unsubstituted | cytosol | 2.7.8.12 | NP_RS04780 | -
rxn00973_c0: citrate hydroxymutase | Citrate ⇌ Isocitrate | cytosol | 4.2.1.3 | acnA and NP_RS01035 | -
rxn13783_c0: DNA replication | → DNA replication | cytosol | - | NP_RS03040 and dnaG and gyrA and NP_RS03060 and smc and ligA and ligA and gyrB | -
bio1_biomass: GramNegativeBiomass auto biomass | 35.5403 H2O + 40.1102 ATP + 0.00309647 NAD + 0.00309647 NADP + 0.00309647 CoA + 0.00309647 FAD + 0.00309647 Pyridoxal phosphate + 0.00309647 S-Adenosyl-L-methionine + 0.219088 L-Glutamate + 0.00309647 Heme + 0.00309647 Mn2+ + 0.50987 Glycine + 0.00309647 Zn2+ + 0.427934 L-Alanine + 0.135407 GTP + 0.285438 L-Lysine + 0.200831 L-Aspartate + 0.00309647 GSH + 0.00309647 Sulfate + 0.246697 L-Arginine + 0.0841036 CTP + 0.219088 L-Glutamine + 0.179456 L-Serine + 0.00309647 TPP + 0.00309647 Cu2+ + 0.127801 L-Methionine + 0.0908319 UTP + 0.00309647 Ca2+ + 0.0472019 L-Tryptophan + 0.154519 L-Phenylalanine + 0.120677 L-Tyrosine + 0.0761465 L-Cysteine + 0.00309647 Tetrahydrofolate + 0.00309647 Cl- + 0.375389 L-Leucine + 0.0118217 dATP + 0.00309647 Putrescine + 0.0792636 L-Histidine + 0.184355 L-Proline + 0.200831 L-Asparagine + 0.00309647 Co2+ + 0.352233 L-Valine + 0.211073 L-Threonine + 0.00309647 Calomide + 0.00309647 10-Formyltetrahydrofolate + 0.00309647 K+ + 0.00309647 Riboflavin + 0.0202154 dGTP + 0.00309647 Mg + 0.00309647 Spermidine + 0.241799 L-Isoleucine + 0.00309647 5-Methyltetrahydrofolate + 0.0202154 dCTP + 0.0118217 TTP + 0.00309647 Siroheme + 0.0250106 Bactoprenyl diphosphate + 0.00309647 Fe2+ + 0.00309647 fe3 + 0.00309647 ACP + 0.00309647 2-Demethylmenaquinone 8 + 0.0250106 core oligosaccharide lipid A + 0.00309647 Menaquinone 8 + 0.010648 phosphatidylethanolamine dioctadecanoyl + 0.010648 Phosphatidylglycerol dioctadecanoyl + 0.00309647 Ubiquinone-8 + 0.0250106 Peptidoglycan polymer (n subunits) + 0.010648 Diisoheptadecanoylphosphatidylethanolamine + 0.010648 Dianteisoheptadecanoylphosphatidylethanolamine + 0.010648 Diisoheptadecanoylphosphatidylglycerol + 0.010648 Dianteisoheptadecanoylphosphatidylglycerol + 0.010648 Stearoylcardiolipin (B. subtilis) + 0.010648 Isoheptadecanoylcardiolipin (B. subtilis) + 0.010648 Anteisoheptadecanoylcardiolipin (B. subtilis) + Protein biosynthesis + DNA replication + RNA transcription → 40 ADP + 39.9969 Phosphate + 0.484592 PPi + 40 H+ + 0.00309647 Dimethylbenzimidazole + 0.00309647 Cobinamide + Biomass + 0.00309647 apo-ACP + 0.0250106 Peptidoglycan polymer (n-1 subunits) | cytosol | - | - | -
rxn10199_c0: Peptidoglycan subunit synthesis | Undecaprenyl-diphospho-N-acetylmuramoyl--N-acetylglucosamine-L-ala-D-glu-meso-2-6-diaminopimeloyl-D-ala-D-ala + Peptidoglycan polymer (n-1 subunits) → Bactoprenyl diphosphate + Peptidoglycan polymer (n subunits) | cytosol | - | - | -
rxn10231_c0: isohexadecanoyl-CDPdiacylglycerol-serine O-phosphatidyltransferase | L-Serine + CDP-1,2-diisohexadecanoylglycerol → CMP + 2 H+ + Diisohexadecanoylphosphatidylserine | cytosol | 2.7.8.8 | NP_RS08005 | -
rxn10237_c0: isohexadecanoyl-phosphatidylserine decarboxylase | 2 H+ + Diisohexadecanoylphosphatidylserine ⇌ CO2 + Diisohexadecanoylphosphatidylethanolamine | cytosol | 4.1.1.65 | NP_RS10325 | -
rxn12637_c0: aminopeptidase | H2O + gly-asp-L ⇌ Glycine + L-Aspartate | cytosol | 3.4.13.18 | map | -
rxn12846_c0: Gly-Phe aminopeptidase | H2O + Gly-Phe ⇌ Glycine + L-Phenylalanine | cytosol | 3.4.11.2 | map | -
rxn12641_c0: aminopeptidase | H2O + L-alanylglycine ⇌ Glycine + L-Alanine | cytosol | 3.4.13.18 | map | -
rxn12847_c0: Gly-Try aminopeptidase | H2O + Gly-Tyr ⇌ Glycine + L-Tyrosine | cytosol | 3.4.11.2 | map | -
rxn12646_c0: aminopeptidase | H2O + Gly-Gln ⇌ Glycine + L-Glutamine | cytosol | 3.4.13.18 | map | -
rxn12844_c0: Gly-Cys aminopeptidase | H2O + Gly-Cys ⇌ Glycine + L-Cysteine | cytosol | 3.4.11.2 | map | -
rxn12634_c0: methionyl aminopeptidase | H2O + gly-glu-L ⇌ L-Glutamate + Glycine | cytosol | - | map | -
rxn12640_c0: methionyl aminopeptidase | H2O + ala-L-glu-L ⇌ L-Glutamate + L-Alanine | cytosol | - | map | -
rxn02339_c0: 4-Hydroxy-L-glutamate:2-oxoglutarate aminotransferase | 2-Oxoglutarate + 4-Hydroxy-L-glutamate ⇌ L-Glutamate + 4-Hydroxy-2-oxoglutarate | cytosol | 2.6.1.23 | NP_RS02070 and NP_RS10885 and NP_RS09950 and NP_RS04150 | -
rxn02792_c0: gamma-glutamyltranspeptidase family protein | L-Glutamate + H+ + L-3-Cyanoalanine → H2O + CO2 + gamma-Glutamyl-3-aminopropiononitrile | cytosol | 2.3.2.2 | ggt | -
rxn11174_c0: rxn11174 | Pyruvate + L-Glutamate → 2-Oxoglutarate + D-Alanine | cytosol | - | - | -
rxn12644_c0: methionyl aminopeptidase | H2O + ala-L-Thr-L ⇌ L-Alanine + L-Threonine | cytosol | - | map | -
rxn12639_c0: aminopeptidase | H2O + Ala-Gln ⇌ L-Alanine + L-Glutamine | cytosol | 3.4.13.18 | map | -
rxn12633_c0: aminopeptidase | H2O + ala-L-asp-L ⇌ L-Alanine + L-Aspartate | cytosol | 3.4.13.18 | map | -
rxn12642_c0: aminopeptidase | H2O + Ala-His ⇌ L-Alanine + L-Histidine | cytosol | 3.4.13.18 | map | -
rxn12636_c0: methionyl aminopeptidase | H2O + H+ + met-L-ala-L ⇌ L-Alanine + L-Methionine | cytosol | - | map | -
rxn12635_c0: aminopeptidase | H2O + Gly-Met ⇌ Glycine + L-Methionine | cytosol | 3.4.13.18 | map | -
rxn12845_c0: Gly-Leu aminopeptidase | H2O + Gly-Leu ⇌ Glycine + L-Leucine | cytosol | 3.4.11.2 | map | -
rxn12645_c0: methionyl aminopeptidase | H2O + gly-asn-L ⇌ Glycine + L-Asparagine | cytosol | - | map | -
rxn10262_c0: isopentadecanoyl-CDPdiacylglycerol:sn-glycerol-3-phosphate 3-phosphatidyltransferase | Glycerol-3-phosphate + CDP-1,2-diisopentadecanoylglycerol ⇌ CMP + Diisopentadecanoylphosphatidylglycerophosphate | cytosol | 2.7.8.5 | NP_RS05295 | -
rxn10228_c0: isotetradecanoyl-CDPdiacylglycerol-serine O-phosphatidyltransferase | L-Serine + CDP-1,2-diisotetradecanoylglycerol → CMP + 2 H+ + Diisotetradecanoylphosphatidylserine | cytosol | 2.7.8.8 | NP_RS08005 | -
rxn10234_c0: isotetradecanoyl-phosphatidylserine decarboxylase | 2 H+ + Diisotetradecanoylphosphatidylserine ⇌ CO2 + Diisotetradecanoylphosphatidylethanolamine | cytosol | 4.1.1.65 | NP_RS10325 | -
rxn10230_c0: anteisopentadecanoyl-CDPdiacylglycerol-serine O-phosphatidyltransferase | L-Serine + CDP-1,2-dianteisopentadecanoylglycerol → CMP + 2 H+ + Dianteisopentadecanoylphosphatidylserine | cytosol | 2.7.8.8 | NP_RS08005 | -
rxn10236_c0: anteisopentadecanoyl-phosphatidylserine decarboxylase | 2 H+ + Dianteisopentadecanoylphosphatidylserine ⇌ CO2 + Dianteisopentadecanoylphosphatidylethanolamine | cytosol | 4.1.1.65 | NP_RS10325 | -
rxn05418_c0: 8-methyl-3-oxo-nonanoyl-ACP:NADP+ oxidoreductase | NADPH + H+ + 8-methyl-3-oxo-nonanoyl-ACP ⇌ NADP + 8-methyl-3-hydroxy-nonanoyl-ACP | cytosol | 1.1.1.0 | NP_RS01335 and NP_RS04730 and fabG and NP_RS03235 | -
rxn10060_c0: NAD kinase (dTTP) | NAD + TTP ⇌ NADP + H+ + dTDP | cytosol | 2.7.1.23 | NP_RS06205 and NP_RS01715 and NP_RS11255 | -
rxn12638_c0: methionyl aminopeptidase | H2O + gly-pro-L → Glycine + L-Proline | cytosol | - | map | -
rxn02268_c0: (S)-2-methylbutanoyl-CoA:oxygen 2,3-oxidoreductase | O2 + 2 2-Methylbutyryl-CoA → 2 H2O + 2 Tiglyl-CoA | cytosol | 1.3.99.2 | (NP_RS06475 and NP_RS10430 and NP_RS03985 and NP_RS10015 and NP_RS10530 and NP_RS08555 and NP_RS07425) or NP_RS04645 | -
rxn05248_c0: FACOAL150(anteiso) | ATP + CoA + fa4 → PPi + AMP + fa4coa | cytosol | 6.2.1.3 | NP_RS10320 and NP_RS08460 and NP_RS10260 and NP_RS06470 and NP_RS08370 | -
rxn05461_c0: 3-Hydroxyoctodecanoyl-ACP:NADP+ oxidoreductase | NADPH + H+ + 3-Oxooctodecanoyl-ACP ⇌ NADP + 3-Hydroxyoctodecanoyl-ACP | cytosol | 1.1.1.0 | NP_RS01335 and NP_RS04730 and fabG and NP_RS03235 | -
rxn10263_c0: anteisopentadecanoyl-CDPdiacylglycerol:sn-glycerol-3-phosphate 3-phosphatidyltransferase | Glycerol-3-phosphate + CDP-1,2-dianteisopentadecanoylglycerol ⇌ CMP + Dianteisopentadecanoylphosphatidylglycerophosphate | cytosol | 2.7.8.5 | NP_RS05295 | -
rxn05229_c0: NCAIR synthetase and NCAIR mutase | ATP + H2CO3 + AIR → ADP + Phosphate + H+ + 5'-Phosphoribosyl-4-carboxy-5-aminoimidazole | cytosol | - | purE and NP_RS05640 | -
rxn05410_c0: 4-methyl-3-oxo-pentanoyl-ACP:NADP+ oxidoreductase | NADPH + H+ + 4-methyl-3-oxo-pentanoyl-ACP ⇌ NADP + 4-methyl-3-hydroxy-pentanoyl-ACP | cytosol | 1.1.1.0 | NP_RS01335 and NP_RS04730 and fabG and NP_RS03235 | -
rxn05422_c0: 10-methyl-3-oxo-undecanoyl-ACP:NADP+ oxidoreductase | NADPH + H+ + 10-methyl-3-oxo-undecanoyl-ACP ⇌ NADP + 10-methyl-3-hydroxy-undecanoyl-ACP | cytosol | 1.1.1.0 | NP_RS01335 and NP_RS04730 and fabG and NP_RS03235 | -
rxn09997_c0: 4-amino-5-hydroxymethyl-2-methylpyrimidine synthetase | H2O + AIR ⇌ 0.5 O2 + Phosphate + H+ + Glycolaldehyde + Toxopyrimidine | cytosol | - | thiC | -
rxn01072_c0: Ethanolamine:oxygen oxidoreductase (deaminating) | NH3 + H2O2 + Glycolaldehyde → H2O + O2 + Aminoethanol | cytosol | 1.4.3.8 | - | -
rxn10292_c0: isoheptadecanoyl-lipoteichoic acid synthesis (n=24), linked, unsubstituted | 24 CDPglycerol + Diglucosyl-1,2 diisoheptadecanoylglycerol ⇌ 24 CMP + 24 H+ + Isoheptadecanoyllipoteichoic acid (n=24), linked, unsubstituted | cytosol | 2.7.8.12 | NP_RS04780 | -
rxn06673_c0: Acetyl-CoA:carbon-dioxide ligase (ADP-forming) | Acetyl-CoA + Carboxybiotin-carboxyl-carrier protein → Malonyl-CoA + Holo-[carboxylase] | cytosol | 6.4.1.2 | NP_RS10785 | -
rxn10291_c0: stearoyl-lipoteichoic acid synthesis (n=24), linked, unsubstituted | 24 CDPglycerol + Diglucosyl-1,2 distearoylglycerol ⇌ 24 CMP + 24 H+ + Stearoyllipoteichoic acid (n=24), linked, unsubstituted | cytosol | 2.7.8.12 | NP_RS04780 | -
rxn13784_c0: RNA transcription | → RNA transcription | cytosol | - | NP_RS04685 | -
rxn10264_c0: isohexadecanoyl-CDPdiacylglycerol:sn-glycerol-3-phosphate 3-phosphatidyltransferase | Glycerol-3-phosphate + CDP-1,2-diisohexadecanoylglycerol ⇌ CMP + Diisohexadecanoylphosphatidylglycerophosphate | cytosol | 2.7.8.5 | NP_RS05295 | -
rxn00058_c0: Ferrocytochrome-c:oxygen oxidoreductase | O2 + 4 H+ + 4 Cytochrome c2+ ⇌ 2 H2O + 4 Cytochrome c3+ | cytosol | 1.7.2.1, 1.9.3.1 | coxB or ctaD or NP_RS06050 | -
rxn00082_c0: N-(omega)-Hydroxyarginine,NADPH:oxygen oxidoreductase | NADPH + O2 + 2 N-(omega)-Hydroxyarginine ⇌ NADP + 5 H+ + 2 Citrulline + 2 NO | cytosol | 1.14.13.39 | NP_RS04750 | -
rxn05735_c0: aldehyde dehydrogenase (aminoacetaldehyde, NAD) | H2O + NAD + Aminoacetaldehyde → NADH + Glycine + 2 H+ | cytosol | - | NP_RS04195 and NP_RS06810 | -
rxn12643_c0: aminopeptidase | H2O + Ala-Leu → L-Alanine + L-Leucine | cytosol | 3.4.13.18 | map | -
rxn10294_c0: isotetradecanoyl-lipoteichoic acid synthesis (n=24), linked, unsubstituted | 24 CDPglycerol + Diglucosyl-1,2 diisotetradecanoylglycerol ⇌ 24 CMP + 24 H+ + Isotetradecanoyllipoteichoic acid (n=24), linked, unsubstituted | cytosol | 2.7.8.12 | NP_RS04780 | -
rxn05251_c0: FACOAL170(anteiso) | ATP + CoA + fa12 → PPi + AMP + fa12coa | cytosol | 6.2.1.3 | NP_RS10320 and NP_RS08460 and NP_RS10260 and NP_RS06470 and NP_RS08370 | -
rxn10215_c0: anteisoheptadecanoyl-1-acylglycerol-3-phosphate O-acyltransferase | fa12coa + 1-anteisoheptadecanoyl-sn-glycerol 3-phosphate → CoA + H+ + 1,2-dianteisoheptadecanoyl-sn-glycerol 3-phosphate | cytosol | 2.3.1.51 | - | -
rxn10221_c0: anteisoheptadecanoyl-phosphatidate cytidylyltransferase | CTP + 1,2-dianteisoheptadecanoyl-sn-glycerol 3-phosphate → PPi + H+ + CDP-1,2-dianteisoheptadecanoylglycerol | cytosol | 2.7.7.41 | - | -
rxn10227_c0: anteisoheptadecanoyl-CDPdiacylglycerol-serine O-phosphatidyltransferase | L-Serine + CDP-1,2-dianteisoheptadecanoylglycerol → CMP + 2 H+ + Dianteisoheptadecanoylphosphatidylserine | cytosol | 2.7.8.8 | NP_RS08005 | -
rxn10233_c0: anteisoheptadecanoyl-phosphatidylserine decarboxylase | 2 H+ + Dianteisoheptadecanoylphosphatidylserine ⇌ CO2 + Dianteisoheptadecanoylphosphatidylethanolamine | cytosol | 4.1.1.65 | NP_RS10325 | -
rxn10260_c0: anteisoheptadecanoyl-CDPdiacylglycerol:sn-glycerol-3-phosphate 3-phosphatidyltransferase | Glycerol-3-phosphate + CDP-1,2-dianteisoheptadecanoylglycerol ⇌ CMP + Dianteisoheptadecanoylphosphatidylglycerophosphate | cytosol | 2.7.8.5 | NP_RS05295 | -
rxn10266_c0: anteisoheptadecanoyl-Phosphatidylglycerophosphate phosphohydrolase | H2O + Dianteisoheptadecanoylphosphatidylglycerophosphate → Phosphate + H+ + Dianteisoheptadecanoylphosphatidylglycerol | cytosol | 3.1.3.27 | - | -
rxn10338_c0: anteisoheptadecanoyl-cardiolipin synthase | 2 Dianteisoheptadecanoylphosphatidylglycerol → Glycerol + Anteisoheptadecanoylcardiolipin (B. subtilis) | cytosol | - | - | -
rxn10206_c0: anteisoheptadecanoyl-glycerol-3-phosphate O-acyltransferase | Glycerol-3-phosphate + fa12coa → CoA + 1-anteisoheptadecanoyl-sn-glycerol 3-phosphate | cytosol | 2.3.1.15 | - | -
rxn13782_c0: Protein biosynthesis | → Protein biosynthesis | cytosol | - | pheT and argS and gatA and NP_RS09120 and cysS and hisS and alaS and pheS and gatC and aspS and gatB and ileS and serS and NP_RS00725 and NP_RS01145 and thrS and leuS and metG and NP_RS06935 | -
rxn05430_c0: 14-methyl-3-oxo-pentadecanoyl-ACP:NADP+ oxidoreductase | NADPH + H+ + 14-methyl-3-oxo-pentadecanoyl-ACP ⇌ NADP + 14-methyl-3-hydroxy-pentadecanoyl-ACP | cytosol | 1.1.1.0 | NP_RS01335 and NP_RS04730 and fabG and NP_RS03235 | -
rxn10012_c0: acyl-CoA dehydrogenase (decanoyl-CoA) | NADH + H+ + (2E)-Decenoyl-CoA → NAD + Decanoyl-CoA | cytosol | - | NP_RS06475 and NP_RS10430 and NP_RS03985 and NP_RS10015 and NP_RS10530 and NP_RS08555 and NP_RS07425 | -
rxn02187_c0: 2-Acetolactate methylmutase | ALCTT ⇌ 2-Oxo-3-hydroxyisovalerate | cytosol | 5.4.99.3 | ilvC | -
rxn04132_c0: rxn04132 | H2O + 5-Hydroxyisourate → CO2 + H+ + (R)-Allantoin | cytosol | - | - | -
rxn10296_c0: anteisopentadecanoyl-lipoteichoic acid synthesis (n=24), linked, unsubstituted | 24 CDPglycerol + Diglucosyl-1,2 dianteisopentadecanoylglycerol ⇌ 24 CMP + 24 H+ + Anteisopentadecanoyllipoteichoic acid (n=24), linked, unsubstituted | cytosol | 2.7.8.12 | NP_RS04780 | -
rxn10293_c0: anteisoheptadecanoyl-lipoteichoic acid synthesis (n=24), linked, unsubstituted | 24 CDPglycerol + Diglucosyl-1,2 dianteisoheptadecanoylglycerol ⇌ 24 CMP + 24 H+ + Anteisoheptadecanoyllipoteichoic acid (n=24), linked, unsubstituted | cytosol | 2.7.8.12 | NP_RS04780 | -
rxn05247_c0: FACOAL140(ISO) | ATP + CoA + fa1 → PPi + AMP + fa1coa | cytosol | 6.2.1.3 | NP_RS08460 and NP_RS10320 and NP_RS10260 and NP_RS06470 and NP_RS08370 | -
rxn10229_c0: isopentadecanoyl-CDPdiacylglycerol-serine O-phosphatidyltransferase | L-Serine + CDP-1,2-diisopentadecanoylglycerol → CMP + 2 H+ + Diisopentadecanoylphosphatidylserine | cytosol | 2.7.8.8 | NP_RS08005 | -
rxn10235_c0: isopentadecanoyl-phosphatidylserine decarboxylase | 2 H+ + Diisopentadecanoylphosphatidylserine ⇌ CO2 + Diisopentadecanoylphosphatidylethanolamine | cytosol | 4.1.1.65 | NP_RS10325 | -
rxn12206_c0: malonate carboxy-lyase (biotin-independent/biotin-dependent) | H+ + Malonate → CO2 + Acetate | cytosol | 4.1.1.88, 4.1.1.89 | NP_RS05005 | -
rxn03236_c0: 4a-hydroxytetrahydrobiopterin hydro-lyase | 4a-Hydroxytetrahydrobiopterin ⇌ H2O + Dihydrobiopterin | cytosol | 4.2.1.96 | NP_RS04395 | -
rxn05252_c0: FACOAL170(ISO) | ATP + CoA + fa11 → PPi + AMP + fa11coa | cytosol | 6.2.1.3 | NP_RS10320 and NP_RS08460 and NP_RS10260 and NP_RS06470 and NP_RS08370 | -
rxn10214_c0: isoheptadecanoyl-1-acylglycerol-3-phosphate O-acyltransferase | fa11coa + 1-isoheptadecanoyl-sn-glycerol 3-phosphate → CoA + H+ + 1,2-diisoheptadecanoyl-sn-glycerol 3-phosphate | cytosol | 2.3.1.51 | - | -
rxn10220_c0: isoheptadecanoyl-phosphatidate cytidylyltransferase | CTP + 1,2-diisoheptadecanoyl-sn-glycerol 3-phosphate → PPi + H+ + CDP-1,2-diisoheptadecanoylglycerol | cytosol | 2.7.7.41 | - | -
rxn10226_c0: isoheptadecanoyl-CDPdiacylglycerol-serine O-phosphatidyltransferase | L-Serine + CDP-1,2-diisoheptadecanoylglycerol → CMP + 2 H+ + Diisoheptadecanoylphosphatidylserine | cytosol | 2.7.8.8 | NP_RS08005 | -
rxn10232_c0: isoheptadecanoyl-phosphatidylserine decarboxylase | 2 H+ + Diisoheptadecanoylphosphatidylserine ⇌ CO2 + Diisoheptadecanoylphosphatidylethanolamine | cytosol | 4.1.1.65 | NP_RS10325 | -
rxn10259_c0: isoheptadecanoyl-CDPdiacylglycerol:sn-glycerol-3-phosphate 3-phosphatidyltransferase | Glycerol-3-phosphate + CDP-1,2-diisoheptadecanoylglycerol ⇌ CMP + Diisoheptadecanoylphosphatidylglycerophosphate | cytosol | 2.7.8.5 | NP_RS05295 | -
rxn10265_c0: isoheptadecanoyl-Phosphatidylglycerophosphate phosphohydrolase | H2O + Diisoheptadecanoylphosphatidylglycerophosphate → Phosphate + H+ + Diisoheptadecanoylphosphatidylglycerol | cytosol | 3.1.3.27 | - | -
rxn10337_c0: isoheptadecanoyl-cardiolipin synthase | 2 Diisoheptadecanoylphosphatidylglycerol → Glycerol + Isoheptadecanoylcardiolipin (B. subtilis) | cytosol | - | - | -
rxn10205_c0: isoheptadecanoyl-glycerol-3-phosphate O-acyltransferase | Glycerol-3-phosphate + fa11coa → CoA + 1-isoheptadecanoyl-sn-glycerol 3-phosphate | cytosol | 2.3.1.15 | - | -
rxn10295_c0: isopentadecanoyl-lipoteichoic acid synthesis (n=24), linked, unsubstituted | 24 CDPglycerol + Diglucosyl-1,2 diisopentadecanoylglycerol ⇌ 24 CMP + 24 H+ + Isopentadecanoyllipoteichoic acid (n=24), linked, unsubstituted | cytosol | 2.7.8.12 | NP_RS04780 | -
rxn00558_c0: D-glucose-6-phosphate aldose-ketose-isomerase | D-glucose-6-phosphate ⇌ D-fructose-6-phosphate | cytosol | 5.3.1.9 | NP_RS12300 | -
rxn05249_c0: FACOAL150(ISO) | ATP + CoA + fa3 → PPi + AMP + fa3coa | cytosol | 6.2.1.3 | NP_RS08460 and NP_RS10320 and NP_RS10260 and NP_RS06470 and NP_RS08370 | -
rxn01241_c0: Dihydrolipoamide:NAD+ oxidoreductase | NAD + Dihydrolipoamide ⇌ NADH + H+ + Lipoamide | cytosol | 1.8.1.4 | lpdA or lpdA | -
rxn05414_c0: 6-methyl-3-oxo-heptanoyl-ACP:NADP+ oxidoreductase | NADPH + H+ + 6-methyl-3-oxo-heptanoyl-ACP ⇌ NADP + 6-methyl-3-hydroxy-heptanoyl-ACP | cytosol | 1.1.1.0 | NP_RS01335 and NP_RS04730 and fabG and NP_RS03235 | -
rxn10290_c0: myristoyl-lipoteichoic acid synthesis (n=24), linked, unsubstituted | 24 CDPglycerol + Diglucosyl-1,2 dimyristoylglycerol ⇌ 24 CMP + 24 H+ + Myristoyllipoteichoic acid (n=24), linked, unsubstituted | cytosol | 2.7.8.12 | NP_RS04780 | -
rxn10192_c0: CDP-glycerol:poly(glycerophosphate) glycerophosphotransferase | 45 CDPglycerol + N-Acetyl-beta-D-mannosaminyl-1,4-N-acetyl-D- glucosaminyldiphosphoundecaprenol ⇌ 45 CMP + 45 H+ + Prenol-45n teichoic acid | cytosol | 2.7.8.12 | NP_RS04780 | -
rxn10013_c0: acyl-CoA dehydrogenase (dodecanoyl-CoA) | NADH + H+ + (2E)-Dodecenoyl-CoA → NAD + Lauroyl-CoA | cytosol | - | NP_RS06475 and NP_RS10430 and NP_RS03985 and NP_RS10015 and NP_RS10530 and NP_RS08555 and NP_RS07425 | -
rxn04133_c0: rxn04133 | H2O + 5-Hydroxyisourate → CO2 + H+ + Allantoin | cytosol | - | - | -
rxn10289_c0: palmitoyl-lipoteichoic acid synthesis (n=24), linked, unsubstituted | 24 CDPglycerol + Diglucosyl-1,2 dipalmitoylglycerol ⇌ 24 CMP + 24 H+ + Palmitoyllipoteichoic acid (n=24), linked, unsubstituted | cytosol | 2.7.8.12 | NP_RS04780 | -
rxn00231_c0: Acetamide amidohydrolase | H2O + Acetamide → NH3 + Acetate | cytosol | 3.5.1.4 | NP_RS00955 | -
rxn10261_c0: isotetradecanoyl-CDPdiacylglycerol:sn-glycerol-3-phosphate 3-phosphatidyltransferase | Glycerol-3-phosphate + CDP-1,2-diisotetradecanoylglycerol ⇌ CMP + Diisotetradecanoylphosphatidylglycerophosphate | cytosol | 2.7.8.5 | NP_RS05295 | -
rxn01923_c0: 2-Methylpropanoyl-CoA:oxygen 2,3-oxidoreductase | O2 + 2 Isobutyryl-CoA → 2 H2O + 2 Methacrylyl-CoA | cytosol | 1.3.99.2 | NP_RS04645 | -
rxn05426_c0: 12-methyl-3-oxo-tridecanoyl-ACP:NADP+ oxidoreductase | NADPH + H+ + 12-methyl-3-oxo-tridecanoyl-ACP ⇌ NADP + 12-methyl-3-hydroxy-tridecanoyl-ACP | cytosol | 1.1.1.0 | NP_RS01335 and NP_RS04730 and fabG and NP_RS03235 | -
rxn02113_c0: 2-Acetolactate carboxy-lyase | H+ + ALCTT → CO2 + ACTN | cytosol | 4.1.1.5 | - | -
rxn10336_c0: stearoyl-cardiolipin synthase | 2 Phosphatidylglycerol dioctadecanoyl → Glycerol + Stearoylcardiolipin (B. subtilis) | cytosol | - | - | -
rxn12224_c0: 2-octaprenyl-6-methoxyphenol hydroxylase | O2 + 2-Octaprenyl-6-methoxyphenol → H2O + 2-Octaprenyl-6-methoxy-1,4-benzoquinone | cytosol | - | - | -
rxn12008_c0: rxn12008 | Isopentenyldiphosphate + all-trans-Heptaprenyl diphosphate → PPi + H+ + Farnesylfarnesylgeraniol | cytosol | 2.5.1.- | - | -
rxn12225_c0: 2-octaprenylphenol hydroxylase | O2 + 2 2-Octaprenylphenol → 2 2-Octaprenyl-6-hydroxyphenol | cytosol | - | - | -
rxn10213_c0: stearoyl-1-acylglycerol-3-phosphate O-acyltransferase | H+ + strcoa + 1-octadecanoyl-sn-glycerol 3-phosphate → CoA + 1,2-dioctadecanoyl-sn-glycerol 3-phosphate | cytosol | 2.3.1.51 | - | -
rxn00137_c0: Adenosine 3',5'-bisphosphate 3'-phosphohydrolase | H2O + Adenosine 3-5-bisphosphate → Phosphate + AMP | cytosol | 3.1.3.7 | - | -
rxn12239_c0: 4-hydroxy-benzyl-alcohol dehydrogenase | NAD + 4-Hydroxy-benzylalcohol → NADH + H+ + p-Hydroxybenzaldehyde | cytosol | - | - | -
rxn11944_c0: Methyltransferase | S-Adenosyl-homocysteine + H+ + 5-Methyltetrahydropteroyltri-L-glutamate ⇌ S-Adenosyl-L-methionine + Tetrahydropteroyltri-L-glutamate | cytosol | 2.1.1.- | NP_RS09070 and NP_RS09065 | -
rxn13085_c0: Spermidine synthase | S-Adenosyl-L-methionine + Putrescine → CO2 + 5-Methylthioadenosine + Spermidine | cytosol | - | - | -
rxn00125_c0: S-Adenosyl-L-methionine hydrolase | H+ + 5-Methylthioadenosine + L-Homoserine → H2O + S-Adenosyl-L-methionine | cytosol | 3.3.1.2 | - | -
rxn12215_c0: 5-methyltetrahydropteroyltri-l-glutamate synthesis | NADH + L-Serine + H+ + Tetrahydropteroyltri-L-glutamate → H2O + NAD + Glycine + 5-Methyltetrahydropteroyltri-L-glutamate | cytosol | - | - | -
rxn05401_c0: 13-methyl-3-oxo-tetra-decanoyl-ACP:NADP+ oxidoreductase | NADPH + H+ + 13-methyl-3-oxo-tetra-decanoyl-ACP ⇌ NADP + 13-methyl-3-hydroxy-tetra-decanoyl-ACP | cytosol | 1.1.1.0 | NP_RS01335 and NP_RS04730 and fabG and NP_RS03235 | -
rxn05402_c0: 13-methyl-3-hydroxy-tetra-decanoyl-ACP hydro-lyase | 13-methyl-3-hydroxy-tetra-decanoyl-ACP → H2O + 13-methyl-trans-tetra-dec-2-enoyl-ACP | cytosol | 4.2.1.0 | - | -
rxn05443_c0: 13-methyl-trans-tetra-dec-2-enoyl-ACP:NAD+ oxidoreductase (A-specific) | NADH + H+ + 13-methyl-trans-tetra-dec-2-enoyl-ACP → NAD + 13-methyl-tetra-decanoyl-ACP | cytosol | 1.3.1.0 | - | -
rxn05404_c0: 13-methyl-tetra-decanoyl-ACP:malonyl-[acyl-carrier-protein] C-acyltransferase (decarboxylating) | Malonyl-acyl-carrierprotein- + 13-methyl-tetra-decanoyl-ACP → CO2 + ACP + 15-methyl-3-oxo-hexa-decanoyl-ACP | cytosol | 2.3.1.0 | - | -
rxn05358_c0: 2-methylbutanoyl-CoA:[acyl-carrier-protein] transferase | 2-Methylbutyryl-CoA + ACP → CoA + H+ + 2-methylbutyryl-ACP | cytosol | 2.3.1.0 | - | -
rxn05359_c0: 4-methyl-3-oxo-hexanoyl-ACP:malonyl-[acyl-carrier-protein] C-acyltransferase (decarboxylating) | Malonyl-acyl-carrierprotein- + 2-methylbutyryl-ACP → CO2 + ACP + 4-methyl-3-oxo-hexanoyl-ACP | cytosol | 2.3.1.0 | - | -
rxn05457_c0: [Acyl-carrier-protein] acetyltransferase | Myristoyl-CoA + ACP → CoA + Myristoyl-ACP | cytosol | - | - | -
rxn05383_c0: 3-methylbutanoyl-CoA:[acyl-carrier-protein] transferase | Isovaleryl-CoA + ACP → CoA + H+ + isovaleryl-ACP | cytosol | 2.3.1.0 | - | -
rxn05384_c0: 3-methylbutanoyl-ACP:malonyl-[acyl-carrier-protein] C-acyltransferase (decarboxylating) | Malonyl-acyl-carrierprotein- + isovaleryl-ACP → CO2 + ACP + 5-methyl-3-oxo-hexanoyl-ACP | cytosol | 2.3.1.0 | - | -
rxn05385_c0: 5-methyl-3-oxo-hexanoyl-ACP:NADP+ oxidoreductase | NADPH + H+ + 5-methyl-3-oxo-hexanoyl-ACP ⇌ NADP + 5-methyl-3-hydroxy-hexanoyl-ACP | cytosol | 1.1.1.0 | NP_RS01335 and NP_RS04730 and fabG and NP_RS03235 | -
rxn05386_c0: 5-methyl-3-hydroxy-hexanoyl-ACP hydro-lyase | 5-methyl-3-hydroxy-hexanoyl-ACP → H2O + 5-methyl-trans-hex-2-enoyl-ACP | cytosol | 4.2.1.0 | - | -
rxn05439_c0: 5-methyl-trans-hex-2-enoyl-ACP:NAD+ oxidoreductase (A-specific) | NADH + H+ + 5-methyl-trans-hex-2-enoyl-ACP → NAD + 5-methyl-hexanoyl-ACP | cytosol | 1.3.1.0 | - | -
rxn05388_c0: 5-methyl-hexanoyl-ACP:malonyl-[acyl-carrier-protein] C-acyltransferase (decarboxylating) | Malonyl-acyl-carrierprotein- + 5-methyl-hexanoyl-ACP → CO2 + ACP + 7-methyl-3-oxo-octanoyl-ACP | cytosol | 2.3.1.0 | - | -
rxn05389_c0: 7-methyl-3-oxo-octanoyl-ACP:NADP+ oxidoreductase | NADPH + H+ + 7-methyl-3-oxo-octanoyl-ACP ⇌ NADP + 7-methyl-3-hydroxy-octanoyl-ACP | cytosol | 1.1.1.0 | NP_RS01335 and NP_RS04730 and fabG and NP_RS03235 | -
rxn05390_c0: 7-methyl-3-hydroxy-octanoyl-ACP hydro-lyase | 7-methyl-3-hydroxy-octanoyl-ACP → H2O + 7-methyl-trans-oct-2-enoyl-ACP | cytosol | 4.2.1.0 | - | -
rxn05440_c0: 7-methyl-trans-oct-2-enoyl-ACP:NAD+ oxidoreductase (A-specific) | NADH + H+ + 7-methyl-trans-oct-2-enoyl-ACP → NAD + 7-methyl-octanoyl-ACP | cytosol | 1.3.1.0 | - | -
rxn05392_c0: 7-methyl-octanoyl-ACP:malonyl-[acyl-carrier-protein] C-acyltransferase (decarboxylating) | Malonyl-acyl-carrierprotein- + 7-methyl-octanoyl-ACP → CO2 + ACP + 9-methyl-3-oxo-decanoyl-ACP | cytosol | 2.3.1.0 | - | -
rxn05393_c0: 9-methyl-3-oxo-decanoyl-ACP:NADP+ oxidoreductase | NADPH + H+ + 9-methyl-3-oxo-decanoyl-ACP ⇌ NADP + 9-methyl-3-hydroxy-decanoyl-ACP | cytosol | 1.1.1.0 | NP_RS01335 and NP_RS04730 and fabG and NP_RS03235 | -
rxn05394_c0: 9-methyl-3-hydroxy-decanoyl-ACP hydro-lyase | 9-methyl-3-hydroxy-decanoyl-ACP → H2O + 9-methyl-trans-dec-2-enoyl-ACP | cytosol | 4.2.1.0 | - | -
rxn05441_c0: 9-methyl-trans-dec-2-enoyl-ACP:NAD+ oxidoreductase (A-specific) | NADH + H+ + 9-methyl-trans-dec-2-enoyl-ACP → NAD + 9-methyl-decanoyl-ACP | cytosol | 1.3.1.0 | - | -
rxn05396_c0: 9-methyl-decanoyl-ACP:malonyl-[acyl-carrier-protein] C-acyltransferase (decarboxylating) | Malonyl-acyl-carrierprotein- + 9-methyl-decanoyl-ACP → CO2 + ACP + 11-methyl-3-oxo-dodecanoyl-ACP | cytosol | 2.3.1.0 | - | -
rxn05397_c0: 11-methyl-3-oxo-dodecanoyl-ACP:NADP+ oxidoreductase | NADPH + H+ + 11-methyl-3-oxo-dodecanoyl-ACP ⇌ NADP + 11-methyl-3-hydroxy-dodecanoyl-ACP | cytosol | 1.1.1.0 | NP_RS01335 and NP_RS04730 and fabG and NP_RS03235 | -
rxn05398_c0: 11-methyl-3-hydroxy-dodecanoyl-ACP hydro-lyase | 11-methyl-3-hydroxy-dodecanoyl-ACP → H2O + 11-methyl-trans-dodec-2-enoyl-ACP | cytosol | 4.2.1.0 | - | -
rxn05442_c0: 11-methyl-trans-dodec-2-enoyl-ACP:NAD+ oxidoreductase (A-specific) | NADH + H+ + 11-methyl-trans-dodec-2-enoyl-ACP → NAD + 11-methyl-dodecanoyl-ACP | cytosol | 1.3.1.0 | - | -
rxn05400_c0: 11-methyl-dodecanoyl-ACP:malonyl-[acyl-carrier-protein] C-acyltransferase (decarboxylating) | Malonyl-acyl-carrierprotein- + 11-methyl-dodecanoyl-ACP → CO2 + ACP + 13-methyl-3-oxo-tetra-decanoyl-ACP | cytosol | 2.3.1.0 | - | -
rxn05360_c0: 4-methyl-3-oxo-hexanoyl-ACP:NADP+ oxidoreductase | NADPH + H+ + 4-methyl-3-oxo-hexanoyl-ACP ⇌ NADP + 4-methyl-3-hydroxy-hexanoyl-ACP | cytosol | 1.1.1.0 | NP_RS01335 and NP_RS04730 and fabG and NP_RS03235 | -
rxn05361_c0: 4-methyl-3-hydroxy-hexanoyl-ACP hydro-lyase | 4-methyl-3-hydroxy-hexanoyl-ACP → H2O + 4-methyl-trans-hex-2-enoyl-ACP | cytosol | 4.2.1.0 | - | -
rxn05433_c0: 4-methyl-trans-hex-2-enoyl-ACP:NAD+ oxidoreductase (A-specific) | NADH + H+ + 4-methyl-trans-hex-2-enoyl-ACP → NAD + 4-methyl-hexanoyl-ACP | cytosol | 1.3.1.0 | - | -
rxn05363_c0: 4-methyl-hexanoyl-ACP:malonyl-[acyl-carrier-protein] C-acyltransferase (decarboxylating) | Malonyl-acyl-carrierprotein- + 4-methyl-hexanoyl-ACP → CO2 + ACP + 6-methyl-3-oxo-octanoyl-ACP | cytosol | 2.3.1.0 | - | -
rxn05364_c0: 6-methyl-3-oxo-octanoyl-ACP:NADP+ oxidoreductase | NADPH + H+ + 6-methyl-3-oxo-octanoyl-ACP ⇌ NADP + 6-methyl-3-hydroxy-octanoyl-ACP | cytosol | 1.1.1.0 | NP_RS01335 and NP_RS04730 and fabG and NP_RS03235 | -
rxn05365_c0: 6-methyl-3-hydroxy-octanoyl-ACP hydro-lyase | 6-methyl-3-hydroxy-octanoyl-ACP → H2O + 6-methyl-trans-oct-2-enoyl-ACP | cytosol | 4.2.1.0 | - | -
rxn05434_c0: 6-methyl-trans-oct-2-enoyl-ACP:NAD+ oxidoreductase (A-specific) | NADH + H+ + 6-methyl-trans-oct-2-enoyl-ACP → NAD + 6-methyl-octanoyl-ACP | cytosol | 1.3.1.0 | - | -
rxn05367_c0: 6-methyl-octanoyl-ACP:malonyl-[acyl-carrier-protein] C-acyltransferase (decarboxylating) | Malonyl-acyl-carrierprotein- + 6-methyl-octanoyl-ACP → CO2 + ACP + 8-methyl-3-oxo-decanoyl-ACP | cytosol | 2.3.1.0 | - | -
rxn05368_c0: 8-methyl-3-oxo-decanoyl-ACP:NADP+ oxidoreductase | NADPH + H+ + 8-methyl-3-oxo-decanoyl-ACP ⇌ NADP + 8-methyl-3-hydroxy-decanoyl-ACP | cytosol | 1.1.1.0 | NP_RS01335 and NP_RS04730 and fabG and NP_RS03235 | -
rxn05369_c0: 8-methyl-3-hydroxy-decanoyl-ACP hydro-lyase | 8-methyl-3-hydroxy-decanoyl-ACP → H2O + 8-methyl-trans-dec-2-enoyl-ACP | cytosol | 4.2.1.0 | - | -
rxn05435_c0: 8-methyl-trans-dec-2-enoyl-ACP:NAD+ oxidoreductase (A-specific) | NADH + H+ + 8-methyl-trans-dec-2-enoyl-ACP → NAD + 8-methyl-decanoyl-ACP | cytosol | 1.3.1.0 | - | -
rxn05371_c0: 8-methyl-decanoyl-ACP:malonyl-[acyl-carrier-protein] C-acyltransferase (decarboxylating) | Malonyl-acyl-carrierprotein- + 8-methyl-decanoyl-ACP → CO2 + ACP + 10-methyl-3-oxo-dodecanoyl-ACP | cytosol | 2.3.1.0 | - | -
rxn05372_c0: 10-methyl-3-oxo-dodecanoyl-ACP:NADP+ oxidoreductase | NADPH + H+ + 10-methyl-3-oxo-dodecanoyl-ACP ⇌ NADP + 10-methyl-3-hydroxy-dodecanoyl-ACP | cytosol | 1.1.1.0 | NP_RS01335 and NP_RS04730 and fabG and NP_RS03235 | -
rxn05373_c0: 10-methyl-3-hydroxy-dodecanoyl-ACP hydro-lyase | 10-methyl-3-hydroxy-dodecanoyl-ACP → H2O + 10-methyl-trans-dodec-2-enoyl-ACP | cytosol | 4.2.1.0 | - | -
rxn05436_c0: 10-methyl-trans-dodec-2-enoyl-ACP:NAD+ oxidoreductase (A-specific) | NADH + H+ + 10-methyl-trans-dodec-2-enoyl-ACP → NAD + 10-methyl-dodecanoyl-ACP | cytosol | 1.3.1.0 | - | -
rxn05375_c0: 10-methyl-dodecanoyl-ACP:malonyl-[acyl-carrier-protein] C-acyltransferase (decarboxylating) | Malonyl-acyl-carrierprotein- + 10-methyl-dodecanoyl-ACP → CO2 + ACP + 12-methyl-3-oxo-tetra-decanoyl-ACP | cytosol | 2.3.1.0 | - | -
rxn05376_c0: 12-methyl-3-oxo-tetra-decanoyl-ACP:NADP+ oxidoreductase | NADPH + H+ + 12-methyl-3-oxo-tetra-decanoyl-ACP ⇌ NADP + 12-methyl-3-hydroxy-tetra-decanoyl-ACP | cytosol | 1.1.1.0 | NP_RS01335 and NP_RS04730 and fabG and NP_RS03235 | -
rxn05377_c0: 12-methyl-3-hydroxy-tetra-decanoyl-ACP hydro-lyase | 12-methyl-3-hydroxy-tetra-decanoyl-ACP → H2O + 12-methyl-trans-tetra-dec-2-enoyl-ACP | cytosol | 4.2.1.0 | - | -
rxn05437_c0: 12-methyl-trans-tetra-dec-2-enoyl-ACP:NAD+ oxidoreductase (A-specific) | NADH + H+ + 12-methyl-trans-tetra-dec-2-enoyl-ACP → NAD + 12-methyl-tetra-decanoyl-ACP | cytosol | 1.3.1.0 | - | -
rxn05379_c0: 12-methyl-tetra-decanoyl-ACP:malonyl-[acyl-carrier-protein] C-acyltransferase (decarboxylating) | Malonyl-acyl-carrierprotein- + 12-methyl-tetra-decanoyl-ACP → CO2 + ACP + 14-methyl-3-oxo-hexa-decanoyl-ACP | cytosol | 2.3.1.0 | - | -
rxn05380_c0: 14-methyl-3-oxo-hexa-decanoyl-ACP:NADP+ oxidoreductase | NADPH + H+ + 14-methyl-3-oxo-hexa-decanoyl-ACP ⇌ NADP + 14-methyl-3-hydroxy-hexa-decanoyl-ACP | cytosol | 1.1.1.0 | NP_RS01335 and NP_RS04730 and fabG and NP_RS03235 | -
rxn05381_c0: 14-methyl-3-hydroxy-hexa-decanoyl-ACP hydro-lyase | 14-methyl-3-hydroxy-hexa-decanoyl-ACP → H2O + 14-methyl-trans-hexa-dec-2-enoyl-ACP | cytosol | 4.2.1.0 | - | -
rxn05438_c0: 14-methyl-trans-hexa-dec-2-enoyl-ACP:NAD+ oxidoreductase (A-specific) | NADH + H+ + 14-methyl-trans-hexa-dec-2-enoyl-ACP → NAD + 14-methyl-hexa-decanoyl-ACP | cytosol | 1.3.1.0 | - | -
rxn05452_c0: 14-methyl-hexa-decanoyl-ACP:[acyl-carrier-protein] transferase | CoA + 2 H+ + 14-methyl-hexa-decanoyl-ACP → fa12coa + ACP | cytosol | 2.3.1.0 | - | -
rxn05405_c0: 15-methyl-3-oxo-hexa-decanoyl-ACP:NADP+ oxidoreductase | NADPH + H+ + 15-methyl-3-oxo-hexa-decanoyl-ACP ⇌ NADP + 15-methyl-3-hydroxy-hexa-decanoyl-ACP | cytosol | 1.1.1.0 | NP_RS01335 and NP_RS04730 and fabG and NP_RS03235 | -
rxn05406_c0: 15-methyl-3-hydroxy-hexa-decanoyl-ACP hydro-lyase | 15-methyl-3-hydroxy-hexa-decanoyl-ACP → H2O + 15-methyl-trans-hexa-dec-2-enoyl-ACP | cytosol | 4.2.1.0 | - | -
rxn05444_c0: 15-methyl-trans-hexa-dec-2-enoyl-ACP:NAD+ oxidoreductase (A-specific) | NADH + H+ + 15-methyl-trans-hexa-dec-2-enoyl-ACP → NAD + 15-methyl-hexa-decanoyl-ACP | cytosol | 1.3.1.0 | - | -
rxn05454_c0: 15-methyl-hexa-decanoyl-ACP:[acyl-carrier-protein] transferase | CoA + 2 H+ + 15-methyl-hexa-decanoyl-ACP → fa11coa + ACP | cytosol | 2.3.1.0 | - | -
rxn07438_c0: peptide-methionine:thioredoxin-disulfide S-oxidoreductase | H2O + trdox + Peptide-L-methionine ⇌ trdrd + Peptide-L-methionine (R)-S-oxide | cytosol | 1.8.4.12 | msrB | -
rxn09296_c0: hydrogen peroxide reductase (thioredoxin) | H2O2 + trdrd → 2 H2O + trdox | cytosol | 1.11.1.- | NP_RS03275 and NP_RS03625 and NP_RS10830 and trxA | -
rxn02185_c0: 2-Acetolactate pyruvate-lyase (carboxylating) | TPP + ALCTT ⇌ Pyruvate + 2-Hydroxyethyl-ThPP | cytosol | 2.2.1.6 | ilvN and ilvB | -
rxn03194_c0: (S)-2-Aceto-2-hydroxybutanoate pyruvate-lyase (carboxylating) | 2-Oxobutyrate + 2-Hydroxyethyl-ThPP ⇌ TPP + 2-Aceto-2-hydroxybutanoate | cytosol | 2.2.1.6 | ilvN and ilvB | -

Genes: NP_RS10320, NP_RS08460, NP_RS10260, NP_RS06470, NP_RS08370, NP_RS04780, acnA, NP_RS01035, NP_RS03040, dnaG, gyrA, NP_RS03060, smc, ligA, gyrB, NP_RS08005, map, NP_RS05295, NP_RS09070, NP_RS09065, NP_RS01335, NP_RS04730, fabG, NP_RS03235, NP_RS06205, NP_RS01715, NP_RS11255, NP_RS06475, NP_RS10430, NP_RS03985, NP_RS10015, NP_RS10530, NP_RS08555, NP_RS07425, NP_RS04645, purE, NP_RS05640, thiC, NP_RS10785, NP_RS10325, NP_RS04685, coxB, ctaD, NP_RS06050, NP_RS04750, NP_RS04195, NP_RS06810, pheT, argS, gatA, NP_RS09120, cysS, hisS, alaS, pheS, gatC, aspS, gatB, ileS, serS, NP_RS00725, NP_RS01145, thrS, leuS, metG, NP_RS06935, NP_RS02070, NP_RS10885, NP_RS09950, NP_RS04150, ggt, ilvC, NP_RS05005, msrB, NP_RS04395, NP_RS12300, lpdA, ilvN, ilvB, NP_RS00955, NP_RS03275, NP_RS03625, NP_RS10830, trxA